A KEGG organism pathway
Organism: Natrinema pallidum (Prokaryotes > Archaea > Methanobacteriota > Natrinema)
Genes are placed on KEGG's reference pathway by orthology. The organism may not use every step.

Reactions:
- Glutaryl-CoA => Crotonoyl-CoA. Glutaryl-CoA + Electron-transferring flavoprotein <=> Crotonoyl-CoA + Reduced electron-transferring flavoprotein + CO2 (R02488, EC 1.3.8.6). Catalysed by glutaryl-CoA dehydrogenase: FGF80_15855.
- Acetoacetyl-CoA => Acetyl-CoA. 2 Acetyl-CoA <=> CoA + Acetoacetyl-CoA (R00238, EC 2.3.1.9). Catalysed by acetyl-CoA C-acetyltransferase: FGF80_11335, FGF80_11345, FGF80_01810, FGF80_13055.
- Enzyme N6-(dihydrolipoyl)lysine => Enzyme N6-(lipoyl)lysine. Enzyme N6-(dihydrolipoyl)lysine + NAD+ <=> Enzyme N6-(lipoyl)lysine + NADH + H+ (R07618, EC 1.8.1.4). Catalysed by dihydrolipoyl dehydrogenase: lpdA (FGF80_01580).
- 4-Trimethylammoniobutanal => 4-Trimethylammoniobutanoate. 4-Trimethylammoniobutanal + NAD+ + H2O <=> 4-Trimethylammoniobutanoate + NADH + H+ (R03283, EC 1.2.1.3). Catalysed by aldehyde dehydrogenase (NAD+): FGF80_02780, FGF80_16170, FGF80_07505, FGF80_02705, FGF80_16015, FGF80_17470.

This pathway is Lysine degradation - Natrinema pallidum.
KEGG pathway npl00310
Class: Metabolism > Amino acid metabolism
